One subsystem of 9838 (GEMsforTrophicLevels), a genome-scale metabolic model of Camelus dromedarius: 12 reactions and 15 genes.

1. Very-Long-Chain 3-Oxoacyl Coenzyme A Synthase, EC 2.3.1.199
   H+ + heptadecanoyl-CoA + malonyl-CoA -> 3-oxononadecanoyl-CoA + CO2 + CoA  (cytosol)
   Genes: ELOVL7 or ELOVL4 or ELOVL1 or ELOVL6 or ELOVL5 or ELOVL2 or ELOVL3
   Evidence: PMID 10479480

2. Very-Long-Chain 3-Oxoacyl Coenzyme A Reductase, EC 1.1.1.330
   3-oxononadecanoyl-CoA + H+ + NADPH -> 3-hydroxynonadecanoyl-CoA + NADP+  (cytosol)
   Genes: HSD17B12
   Evidence: PMID 10479480

3. Very-Long-Chain (3R)-3-Hydroxyacyl Coenzyme A Dehydratase, EC 4.2.1.134
   3-hydroxynonadecanoyl-CoA -> (2E)-nonadecenoyl-CoA + H2O  (cytosol)
   Genes: HACD4 or HACD3 or ENSCDRG00005003641 or HACD2 or HACD1
   Evidence: PMID 10479480

4. Very-Long-Chain Enoyl Coenzyme A Reductase, EC 1.3.1.93
   (2E)-nonadecenoyl-CoA + H+ + NADPH -> NADP+ + nonadecanoyl-CoA  (cytosol)
   Genes: TECR or TECRL
   Evidence: PMID 10479480

5. Very-Long-Chain 3-Oxoacyl Coenzyme A Synthase, EC 2.3.1.199
   H+ + malonyl-CoA + nonadecanoyl-CoA -> 3-oxoheneicosanoyl-CoA + CO2 + CoA  (cytosol)
   Genes: ELOVL7 or ELOVL4 or ELOVL1 or ELOVL6 or ELOVL5 or ELOVL2 or ELOVL3
   Evidence: PMID 10479480

6. Very-Long-Chain 3-Oxoacyl Coenzyme A Reductase, EC 1.1.1.330
   3-oxoheneicosanoyl-CoA + H+ + NADPH -> 3-hydroxyheneicosanoyl-CoA + NADP+  (cytosol)
   Genes: HSD17B12
   Evidence: PMID 10479480

7. Very-Long-Chain (3R)-3-Hydroxyacyl Coenzyme A Dehydratase, EC 4.2.1.134
   3-hydroxyheneicosanoyl-CoA -> (2E)-heneicosenoyl-CoA + H2O  (cytosol)
   Genes: HACD4 or HACD3 or ENSCDRG00005003641 or HACD2 or HACD1
   Evidence: PMID 10479480

8. Very-Long-Chain Enoyl Coenzyme A Reductase, EC 1.3.1.93
   (2E)-heneicosenoyl-CoA + H+ + NADPH -> heneicosanoyl-CoA + NADP+  (cytosol)
   Genes: TECR or TECRL
   Evidence: PMID 10479480

9. Very-Long-Chain 3-Oxoacyl Coenzyme A Synthase, EC 2.3.1.199
   H+ + heneicosanoyl-CoA + malonyl-CoA -> 3-oxotricosanoyl-CoA + CO2 + CoA  (cytosol)
   Genes: ELOVL7 or ELOVL4 or ELOVL1 or ELOVL6 or ELOVL5 or ELOVL2 or ELOVL3
   Evidence: PMID 10479480

10. Very-Long-Chain 3-Oxoacyl Coenzyme A Reductase, EC 1.1.1.330
   3-oxotricosanoyl-CoA + H+ + NADPH -> 3-hydroxytricosanoyl-CoA + NADP+  (cytosol)
   Genes: HSD17B12
   Evidence: PMID 10479480

11. Very-Long-Chain (3R)-3-Hydroxyacyl Coenzyme A Dehydratase, EC 4.2.1.134
   3-hydroxytricosanoyl-CoA -> (2E)-tricosenoyl-CoA + H2O  (cytosol)
   Genes: HACD4 or HACD3 or ENSCDRG00005003641 or HACD2 or HACD1
   Evidence: PMID 10479480

12. Very-Long-Chain Enoyl Coenzyme A Reductase, EC 1.3.1.93
   (2E)-tricosenoyl-CoA + H+ + NADPH -> NADP+ + tricosanoyl-CoA  (cytosol)
   Genes: TECR
   Evidence: PMID 10479480

Subsystem: Fatty acid elongation (odd-chain)